Organism: Crinalium epipsammum PCC 9333. Proteins placed by automatic annotation (unreviewed entries).

Member: acyl phosphate:glycerol-3-phosphate acyltransferase (EC 2.3.1.275). Genes: plsY (Cri9333_3764, K9W461)
  an acyl phosphate + sn-glycerol 3-phosphate = a 1-acyl-sn-glycero-3-phosphate + phosphate [RHEA:34075]
Member: phosphate acyltransferase (EC 2.3.1.274). Genes: plsX (Cri9333_2596, K9VZA9)
  a fatty acyl-[ACP] + phosphate = an acyl phosphate + holo-[ACP] [RHEA:42292]

Pathway: phospholipid metabolism (lipid metabolism) in Crinalium epipsammum PCC 9333.
